Pathway: Oxidative phosphorylation - Rhizobium bangladeshense
KEGG pathway rban00190
Organism: Rhizobium bangladeshense (Prokaryotes > Bacteria > Alphaproteobacteria > Rhizobium)
Derived from the reference map by orthology, which does not show that the pathway is active here.
Only part of this genome's gene assignments is listed here.
Class: Metabolism > Energy metabolism

Reactions
- Succinate + Quinone => Fumarate + Hydroquinone. Quinone + Succinate <=> Hydroquinone + Fumarate (R02164, EC 1.3.5.1). Catalysed by succinate dehydrogenase flavoprotein subunit: J2J98_19830; succinate dehydrogenase iron-sulfur subunit: J2J98_19825; succinate dehydrogenase cytochrome b subunit: sdhC (J2J98_19840); succinate dehydrogenase membrane anchor subunit: sdhD (J2J98_19835).
- Ubiquinone + NADH + H+ => Ubiquinol + NAD+. Ubiquinone + NADH + H+ + 4 H+ <=> Ubiquinol + NAD+ + 4 H+ (R11945, EC 7.1.1.2). Catalysed by NADH-quinone oxidoreductase subunit A: J2J98_07970, J2J98_17165; NADH-quinone oxidoreductase subunit B: J2J98_07975, J2J98_12830, nuoB (J2J98_17170); NADH-quinone oxidoreductase subunit C: J2J98_07980, J2J98_17175; NADH-quinone oxidoreductase subunit D: J2J98_07985, nuoD (J2J98_17180); NADH-quinone oxidoreductase subunit E: J2J98_07995, J2J98_08005, nuoE (J2J98_17185); NADH-quinone oxidoreductase subunit F: nuoF (J2J98_08000), nuoF (J2J98_17190); NADH-quinone oxidoreductase subunit G: J2J98_08010, nuoG (J2J98_17195); NADH-quinone oxidoreductase subunit H: nuoH (J2J98_08015), nuoH (J2J98_17210); NADH-quinone oxidoreductase subunit I: nuoI (J2J98_08020), J2J98_17205; NADH-quinone oxidoreductase subunit J: J2J98_08025, J2J98_17130; NADH-quinone oxidoreductase subunit K: nuoK (J2J98_08030), nuoK (J2J98_17135); NADH-quinone oxidoreductase subunit L: nuoL (J2J98_08035); NADH-quinone oxidoreductase subunit M: J2J98_08040, J2J98_17155; NADH-quinone oxidoreductase subunit N: nuoN (J2J98_08045), J2J98_17160.

Other genes on the map
- ccoN (J2J98_27705): cytochrome-c oxidase, cbb3-type subunit I [K00404; EC 7.1.1.9]
- ccoN (J2J98_28640): cytochrome-c oxidase, cbb3-type subunit I [K00404; EC 7.1.1.9]
- ccoO (J2J98_27700): cytochrome c oxidase cbb3-type subunit II [K00405]
- ccoO (J2J98_28635): cytochrome c oxidase cbb3-type subunit II [K00405]
- ccoP (J2J98_27690): cytochrome c oxidase cbb3-type subunit III [K00406]
- J2J98_28630: CcoQ/FixQ family Cbb3-type cytochrome c oxidase assembly chaperone [K00407]
- petA (J2J98_15320): ubiquinol-cytochrome c reductase iron-sulfur subunit [K00411; EC 7.1.1.8]
- J2J98_15315: cytochrome b N-terminal domain-containing protein [K00412]
- J2J98_07435: RNA degradosome polyphosphate kinase [K00937; EC 2.7.4.1]
- ppa (J2J98_19920): inorganic diphosphatase [K01507; EC 3.6.1.1]
- J2J98_19715: F0F1 ATP synthase subunit alpha [K02111; EC 7.1.2.2, 7.2.2.1]
- atpD (J2J98_19705): F0F1 ATP synthase subunit beta [K02112; EC 7.1.2.2, 7.2.2.1]
- J2J98_19695: F0F1 ATP synthase subunit epsilon [K02114]
- J2J98_04720: heme o synthase [K02257; EC 2.5.1.141]
- J2J98_07775: COX15/CtaA family protein [K02259; EC 1.17.99.9]
- ctaD (J2J98_04715): cytochrome c oxidase subunit I [K02274; EC 7.1.1.9]
- ctaD (J2J98_13145): cytochrome c oxidase subunit I [K02274; EC 7.1.1.9]
- coxB (J2J98_04710): cytochrome c oxidase subunit II [K02275; EC 7.1.1.9]
- J2J98_13150: cytochrome c oxidase subunit II [K02275; EC 7.1.1.9]
- J2J98_04735: cytochrome c oxidase subunit 3 [K02276; EC 7.1.1.9]
- J2J98_13135: heme-copper oxidase subunit III family protein [K02276; EC 7.1.1.9]
- J2J98_13140: cytochrome c oxidase subunit 3 [K02276; EC 7.1.1.9]
- J2J98_13130: cytochrome C oxidase subunit IV family protein [K02277; EC 7.1.1.9]
- cyoA (J2J98_24125): ubiquinol oxidase subunit II [K02297; EC 7.1.1.3]
- cyoB (J2J98_24120): cytochrome o ubiquinol oxidase subunit I [K02298; EC 7.1.1.3]
- cyoC (J2J98_24115): cytochrome o ubiquinol oxidase subunit III [K02299]
- cyoD (J2J98_24110): cytochrome o ubiquinol oxidase subunit IV [K02300]
- J2J98_13900: NAD(P)/FAD-dependent oxidoreductase [K03885; EC 1.6.5.9]
- J2J98_28300: NAD(P)/FAD-dependent oxidoreductase [K03885; EC 1.6.5.9]
- J2J98_00685: cytochrome c family protein [K08738]
- J2J98_13155: cytochrome c family protein [K08738]
- ppk2 (J2J98_02465): polyphosphate kinase 2 [K22468; EC 2.7.4.34]
- ppk2 (J2J98_29025): polyphosphate kinase 2 [K22468; EC 2.7.4.34]

Modules complete in this genome
- Cytochrome c oxidase, cbb3-type (M00156)
- NADH:quinone oxidoreductase, prokaryotes (M00144)
- Succinate dehydrogenase, prokaryotes (M00149)
- Cytochrome bc1 complex respiratory unit (M00151)
- Cytochrome c oxidase, prokaryotes (M00155)
- Cytochrome o ubiquinol oxidase (M00417)
- F-type ATPase, prokaryotes and chloroplasts (M00157)
